Organism: Oryza glumipatula. Proteins placed by automatic annotation (unreviewed entries).

Member: molybdopterin-synthase adenylyltransferase (EC 2.7.7.80); molybdopterin synthase sulfurtransferase (EC 2.8.1.11). Genes: MOCS3 (A0A0D9YT07)
  [molybdopterin-synthase sulfur-carrier protein]-C-terminal Gly-Gly + ATP + H(+) = [molybdopterin-synthase sulfur-carrier protein]-C-terminal Gly-Gly-AMP + diphosphate [RHEA:43616]
  [molybdopterin-synthase sulfur-carrier protein]-C-terminal Gly-Gly-AMP + S-sulfanyl-L-cysteinyl-[cysteine desulfurase] + AH2 = [molybdopterin-synthase sulfur-carrier protein]-C-terminal-Gly-aminoethanethioate + L-cysteinyl-[cysteine desulfurase] + A + AMP + 2 H(+) [RHEA:48612]
Member: tRNA carboxymethyluridine synthase (EC 2.3.1.311). Genes: OGLUM04G16540 (A0A0D9ZMB9)
  uridine(34) in tRNA + acetyl-CoA + S-adenosyl-L-methionine + H2O = 5-(carboxymethyl)uridine(34) in tRNA + 5'-deoxyadenosine + L-methionine + CoA + 2 H(+) [RHEA:61020]
Other members. Genes: NCS6 (A0A0D9YBB5), OGLUM03G07460 (A0A0D9Z3J2), OGLUM03G13090 (A0A0D9Z5L9), OGLUM06G23440 (A0A0E0ACB9), OGLUM07G12730 (A0A0E0AJE9), OGLUM07G18570 (A0A0E0ALF9), OGLUM09G03730 (A0A0E0B0I9)

Pathway: 5-methoxycarbonylmethyl-2-thiouridine-tRNA biosynthesis (trna modification) in Oryza glumipatula.
